Organism: Streptomyces bingchenggensis BCW-1. Proteins placed by automatic annotation (unreviewed entries).

Sub-pathway: CO(2) and formate from oxalate
Step 1 of 2: formyl-CoA transferase (EC 2.8.3.16). Genes: frc (SBI_02715, D7C0W4)
  formyl-CoA + oxalate = oxalyl-CoA + formate [RHEA:16545]

Pathway: oxalate degradation (metabolic intermediate degradation) in Streptomyces bingchenggensis BCW-1.
